One subsystem of EMBL GEMs Thalassobius mediterraneus CECT 5383, a genome-scale metabolic model of Thalassobius mediterraneus CECT 5383: 5 reactions and 5 genes.
The model file names no subsystems; reactions are grouped by the subsystem or pathway that their identifiers have in BiGG, VMH, KEGG or MetaCyc, so a group may be only a fragment of its pathway.

reaction | equation | compartment | EC | gene rule | PMID
Vanillateoxygen oxidoreductase  demethylating | H+ + NADH + O2 + Vanillate -> Formaldehyde + H2O + NAD+ + 3,4-Dihydroxybenzoate | cytosol | 1.14.13.82 | WP_058317067.1 and WP_058317803.1 | -
Protocatechuate 3 4 dioxygenase | O2 + 3,4-Dihydroxybenzoate -> 2 H+ + Cis,cis-Butadiene-1,2,4-tricarboxylate | cytosol | 1.13.11.3 | - | -
MUCCY kt | H+ + Cis,cis-Butadiene-1,2,4-tricarboxylate -> 4-Carboxymuconolactone | cytosol | 5.5.1.2 | WP_058318345.1 | -
4CMLCL kt | H+ + 4-Carboxymuconolactone -> CO2 + 5-Oxo-4,5-dihydrofuran-2-acetate | cytosol | 4.1.1.44 | WP_058318941.1 | -
3-oxoadipate enol-lactone hydrolase | H2O + 5-Oxo-4,5-dihydrofuran-2-acetate -> H+ + 3-Oxoadipate | cytosol | 3.1.1.24 | WP_058318343.1 | -

Subsystem: Aromatic Compounds Degradation, B Ketoadipate pathway